A KEGG organism pathway
Organism: Brucella melitensis bv. 1 16M (Prokaryotes > Bacteria > Alphaproteobacteria > Brucella)
Derived from the reference map by orthology, which does not show that the pathway is active here.

Genes:
  rpsA (DK63_1574): ribosomal protein S1 [K02945]
  rpsB (DK63_597): ribosomal protein S2 [K02967]
  rpsC (DK63_659): ribosomal protein S3 [K02982]
  rpsD (DK63_280): ribosomal protein S4 [K02986]
  rpsE (DK63_648): ribosomal protein S5 [K02988]
  rpsF (DK63_2010): ribosomal protein S6 [K02990]
  rpsG (DK63_669): ribosomal protein S7 [K02992]
  DK63_651: ribosomal S8 family protein [K02994]
  DK63_242: ribosomal S9/S16 family protein [K02996]
  rpsJ (DK63_666): ribosomal protein S10 [K02946]
  rpsK (DK63_642): 30S ribosomal protein S11 [K02948]
  rpsL (DK63_670): ribosomal protein S12 [K02950]
  rpsM (DK63_643): 30S ribosomal protein S13 [K02952]
  DK63_652: ribosomal S14p/S29e family protein [K02954]
  rpsO (DK63_1528): ribosomal protein S15 [K02956]
  rpsP (DK63_1204): ribosomal protein S16 [K02959]
  rpsQ (DK63_656): 30S ribosomal protein S17 [K02961]
  rpsR (DK63_2009): ribosomal protein S18 [K02963]
  rpsS (DK63_661): ribosomal protein S19 [K02965]
  rpsT (DK63_1547): ribosomal protein S20 [K02968]
  rpsU (DK63_2909): ribosomal protein S21 [K02970]
  rplA (DK63_676): ribosomal protein L1 [K02863]
  rplB (DK63_662): ribosomal protein L2 [K02886]
  rplC (DK63_665): 50S ribosomal protein L3 [K02906]
  rplD (DK63_664): 50S ribosomal protein L4 [K02926]
  DK63_653: ribosomal L5 family protein [K02931]
  rplF (DK63_650): ribosomal protein L6 [K02933]
  rplL (DK63_674): ribosomal protein L7/L12 [K02935]
  rplI (DK63_2007): ribosomal protein L9 [K02939]
  rplJ (DK63_675): 50S ribosomal protein L10 [K02864]
  rplK (DK63_677): ribosomal protein L11 [K02867]
  rplM (DK63_243): ribosomal protein L13 [K02871]
  rplN (DK63_655): ribosomal protein L14 [K02874]
  rplO (DK63_646): ribosomal protein L15 [K02876]
  rplP (DK63_658): ribosomal protein L16 [K02878]
  rplQ (DK63_640): ribosomal protein L17 [K02879]
  rplR (DK63_649): ribosomal protein L18 [K02881]
  rplS (DK63_1279): ribosomal protein L19 [K02884]
  rplT (DK63_1484): ribosomal protein L20 [K02887]
  rplU (DK63_1229): ribosomal protein L21 [K02888]
  rplV (DK63_660): ribosomal protein L22 [K02890]
  rplW (DK63_663): 50S ribosomal protein L23 [K02892]
  rplX (DK63_654): ribosomal protein L24 [K02895]
  DK63_941: ribosomal protein L25, Ctc-form [K02897]
  rpmA (DK63_1228): ribosomal protein L27 [K02899]
  rpmB (DK63_1378): ribosomal protein L28 [K02902]
  rpmC (DK63_657): ribosomal protein L29 [K02904]
  rpmD (DK63_647): ribosomal protein L30 [K02907]
  rpmE (DK63_1112): ribosomal protein L31 [K02909]
  rpmF (DK63_1160): ribosomal protein L32 [K02911]
  rpmG (DK63_2584): ribosomal protein L33 [K02913]
  rpmI (DK63_1483): ribosomal protein L35 [K02916]
  rpmJ (DK63_1139): ribosomal protein L36 [K02919]
  DK63_1042: 16S ribosomal RNA [K01977]
  DK63_3065: 16S ribosomal RNA [K01977]
  DK63_1239: 16S ribosomal RNA [K01977]
  DK63_1039: 23S ribosomal RNA [K01980]
  DK63_1236: 23S ribosomal RNA [K01980]
  DK63_3062: 23S ribosomal RNA [K01980]
  DK63_1038: 5S ribosomal RNA [K01985]
  DK63_3061: 5S ribosomal RNA [K01985]
  DK63_1235: 5S ribosomal RNA [K01985]

The pathway described above: Ribosome - Brucella melitensis bv. 1 16M
KEGG pathway bmel03010
Class: Genetic Information Processing > Translation
